Organism: Manihot esculenta
Source: PlantRegMap
Method: promoter scan with the factor's binding motif, no further support

Genes with the motif in their promoter (282):
Manes.01G003800, Manes.01G004000, Manes.01G032400, Manes.01G037600, Manes.01G060000, Manes.01G064700, Manes.01G068200, Manes.01G071700, Manes.01G077500, Manes.01G080300, Manes.01G092300, Manes.01G097600, Manes.01G103400, Manes.01G109800, Manes.01G113400, Manes.01G114400, Manes.01G120900, Manes.01G129900, Manes.01G130700, Manes.01G153900, Manes.01G164600, Manes.01G179900, Manes.01G211200, Manes.01G215800, Manes.01G233500,
Manes.01G241500, Manes.01G246700, Manes.02G002100, Manes.02G007500, Manes.02G022900, Manes.02G032200, Manes.02G037200, Manes.02G054500, Manes.02G056300, Manes.02G059400, Manes.02G071400, Manes.02G075400, Manes.02G083700, Manes.02G094000, Manes.02G094100, Manes.02G099600, Manes.02G118300, Manes.02G122300, Manes.02G166400, Manes.02G171100, Manes.02G174400, Manes.02G179400, Manes.02G183100, Manes.02G183800, Manes.02G192700,
Manes.02G204800, Manes.03G013600, Manes.03G034000, Manes.03G034200, Manes.03G046800, Manes.03G104300, Manes.03G121900, Manes.03G131700, Manes.03G134100, Manes.03G134200, Manes.03G147000, Manes.03G150200, Manes.03G198800, Manes.04G013100, Manes.04G025500, Manes.04G047700, Manes.04G055100, Manes.04G083600, Manes.04G087600, Manes.04G120600, Manes.04G132200, Manes.04G147300, Manes.05G006500, Manes.05G008400, Manes.05G025000,
Manes.05G028400, Manes.05G031400, Manes.05G041000, Manes.05G043700, Manes.05G088900, Manes.05G115800, Manes.05G120700, Manes.05G133200, Manes.05G152200, Manes.05G155300, Manes.05G169700, Manes.05G175100, Manes.05G178800, Manes.05G182600, Manes.05G185700, Manes.05G194100, Manes.05G196300, Manes.06G012300, Manes.06G029000, Manes.06G035300, Manes.06G040600, Manes.06G051200, Manes.06G056100, Manes.06G056500, Manes.06G072200,
Manes.06G093300, Manes.06G103700, Manes.06G108800, Manes.06G134400, Manes.06G137400, Manes.06G142200, Manes.06G155300, Manes.06G156100, Manes.06G162800, Manes.06G162900, Manes.06G176700, Manes.07G012800, Manes.07G034300, Manes.07G067500, Manes.07G077200, Manes.07G116900, Manes.07G122300, Manes.07G131300, Manes.07G138700, Manes.07G142600, Manes.08G007500, Manes.08G011700, Manes.08G012000, Manes.08G023700, Manes.08G053000,
Manes.08G054000, Manes.08G060600, Manes.08G061300, Manes.08G061500, Manes.08G065900, Manes.08G066700, Manes.08G072800, Manes.08G076400, Manes.08G100600, Manes.08G126500, Manes.08G141800, Manes.08G160900, Manes.08G163000, Manes.08G172000, Manes.09G012600, Manes.09G017700, Manes.09G025400, Manes.09G027900, Manes.09G056200, Manes.09G057500, Manes.09G072000, Manes.09G081600, Manes.09G083400, Manes.09G093300, Manes.09G098300,
Manes.09G127500, Manes.09G147700, Manes.09G150400, Manes.09G151600, Manes.09G158500, Manes.09G182200, Manes.10G005900, Manes.10G040800, Manes.10G048100, Manes.10G053100, Manes.10G053800, Manes.10G066600, Manes.10G073700, Manes.10G086400, Manes.10G101700, Manes.10G123300, Manes.10G127500, Manes.10G134200, Manes.10G134400, Manes.11G000600, Manes.11G009200, Manes.11G018600, Manes.11G031400, Manes.11G036100, Manes.11G042200,
Manes.11G048900, Manes.11G069000, Manes.11G069200, Manes.11G078800, Manes.11G080400, Manes.11G083300, Manes.11G105300, Manes.11G116300, Manes.11G116400, Manes.11G139700, Manes.11G156300, Manes.12G049300, Manes.12G074000, Manes.12G079400, Manes.12G084600, Manes.12G089600, Manes.12G103000, Manes.12G120700, Manes.12G136000, Manes.13G068900, Manes.13G095700, Manes.13G103100, Manes.13G105800, Manes.13G107500, Manes.13G124300,
Manes.13G132500, Manes.13G135000, Manes.13G152500, Manes.14G008500, Manes.14G028200, Manes.14G042900, Manes.14G043100, Manes.14G046600, Manes.14G093600, Manes.14G097400, Manes.14G097500, Manes.14G103200, Manes.14G105700, Manes.14G106700, Manes.14G141000, Manes.14G164900, Manes.14G172900, Manes.15G031200, Manes.15G045700, Manes.15G065600, Manes.15G067200, Manes.15G076400, Manes.15G080000, Manes.15G081900, Manes.15G092500,
Manes.15G093600, Manes.15G120800, Manes.15G132600, Manes.15G139500, Manes.15G143400, Manes.15G150600, Manes.15G151200, Manes.15G153000, Manes.15G155500, Manes.15G157000, Manes.15G161900, Manes.16G004900, Manes.16G005100, Manes.16G020000, Manes.16G045300, Manes.16G052600, Manes.16G101000, Manes.16G101500, Manes.16G101800, Manes.16G102300, Manes.16G103900, Manes.16G104100, Manes.16G119000, Manes.16G120200, Manes.16G125100,
Manes.16G126700, Manes.17G037300, Manes.17G056900, Manes.17G071500, Manes.17G086300, Manes.17G118400, Manes.17G118500, Manes.17G118900, Manes.18G007300, Manes.18G010400, Manes.18G014300, Manes.18G029100, Manes.18G038800, Manes.18G048600, Manes.18G052200, Manes.18G062700, Manes.18G069300, Manes.18G074100, Manes.18G121900, Manes.18G125400, Manes.18G136500, Manes.18G137500, Manes.18G141000, Manes.S003400, Manes.S004000,
Manes.S004700, Manes.S034100, Manes.S048200, Manes.S067300, Manes.S098100, Manes.S105200, Manes.S108500

Regulon: Manes.03G137600 targets
